7-cyano-7-deazaguanine biosynthesis in Flavobacterium arcticum

Class: Purine metabolism. Proteins placed by automatic annotation (unreviewed entries).

Member: 6-carboxytetrahydropterin synthase (EC 4.1.2.50). Genes: DVK85_02325 (A0A345H964), DVK85_07275 (A0A345HBU7)
  7,8-dihydroneopterin 3'-triphosphate + H2O = 6-carboxy-5,6,7,8-tetrahydropterin + triphosphate + acetaldehyde + 2 H(+) [RHEA:27966]
Member: 7-carboxy-7-deazaguanine synthase (EC 4.3.99.3). Genes: queE (DVK85_08515, A0A345HCG3)
  6-carboxy-5,6,7,8-tetrahydropterin + H(+) = 7-carboxy-7-carbaguanine + NH4(+) [RHEA:27974]
